Gluconeogenesis in Nicotiana tabacum

Class: Carbohydrate biosynthesis. Proteins placed by automatic annotation (unreviewed entries).

Member: phosphoenolpyruvate carboxykinase (ATP) (EC 4.1.1.49). Genes: A0A077DCL8, LOC107761446 (A0A1S3X593), LOC107776000 (A0A1S3YG86), LOC107805694 (A0A1S4B8N9)
  oxaloacetate + ATP = phosphoenolpyruvate + ADP + CO2 [RHEA:18617]
